A KEGG organism pathway
Organism: Nanorana parkeri (Xizang Plateau frog) (Eukaryotes > Animals > Amphibians > Anura)
Projected from a reference pathway through KEGG orthologs, so not all of it need apply to this organism.

Interactions and regulation (reference wiring, genes placed by orthology):
  NRCAM binds NRCAM.
  NRCAM activates the complex of NRP2 + PLXNA1 group (PLXNA1, PLXNA3, PLXNA2, PLXNA4), ANK2/ANK3, EZR and KCNQ2/KCNQ3.
  ANK2/ANK3 binds SPTBN4 group (SPTBN4, SPTBN1, SPTAN1, 108798080 [SPTBN2]).
  EZR binds ACTG1/108799803 [ACTB_G1].
  F11R binds F11R.
  F11R activates AFDN, RAPGEF2, the complex of PARD3 + PARD6G/PARD6B + PRKCI and TJP1/108786370 [TJP2].
  RAPGEF2 activates RAP1A/RAP1B.
  AFDN activates RAP1A/RAP1B.
  NFASC binds NRCAM.
  CNTN1/108799685 [CNTN2] binds NRCAM.
  GLDN binds NRCAM.
  NTN1/NTN3/108785343 [NTN1] binds DCC.
  DCC activates PTK2, NCK1 and PLCG1/PLCG2/108789042 [PLCG1].
  PTK2 activates FYN/SRC.
  FYN/SRC activates 108789229 [RHOA]/108790560 [RHOA].
  PLCG1/PLCG2/108789042 [PLCG1] activates D-myo-Inositol 1,4,5-trisphosphate.
  NCK1 activates CDC42 and RAC1.
  NTN1/NTN3/108785343 [NTN1] binds the complex of UNC5A group (UNC5A, UNC5B, UNC5C, UNC5D) + DCC.
  The complex of UNC5A group + DCC activates PTPN11/108790634 [PTPN11].
  SRC activates the complex of UNC5A group + DCC by phosphorylation.
  PTK2 activates the complex of UNC5A group + DCC by phosphorylation.
  ITGA5/ITGB3 binds F11R.
  108799203 [ITGB2]/108802456 [ITGB2] binds F11R.
  JAM2/JAM3 binds JAM2.
  JAM2 activates the complex of PARD3 + PARD6G/PARD6B + PRKCI and TJP1/108786370 [TJP2].
  ITGA4/ITGB1 binds JAM2.
  JAM2/JAM3 binds JAM3.
  JAM3 activates the complex of PARD3 + PARD6G/PARD6B + PRKCI and TJP1/108786370 [TJP2].
  VSIG8/CXADR binds JAM3.
  108801695 [ITGAM]/108799203 [ITGB2]/108802456 [ITGB2] binds JAM3.
  108800287 [L1CAM] binds 108800287 [L1CAM].
  108800287 [L1CAM] activates KDR, FGFR1, the complex of NRP1 + PLXNA1 group, ANK2/ANK3, EZR and MAP2.
  MAP2 binds TUBA8 group (TUBA8, TUBB6, TUBB, TUBB4A, TUBB3, TUBB1, 108785785 [TUBA], 108787374 [TUBA], 108791406 [TUBA], 108794967 [TUBA], 108794992 [TUBA], 108798525 [TUBA], 108798526 [TUBA], 108799640 [TUBA], 108799641 [TUBA], 108799643 [TUBA], 108789369 [TUBB], 108789370 [TUBB], 108793408 [TUBB], 108798203 [TUBB]).
  CNTN1/108799685 [CNTN2] binds 108800287 [L1CAM].
  GLDN binds NFASC.
  NFASC activates ANK2/ANK3, EZR and SCN8A.
  SLIT1/SLIT2 binds ROBO1/ROBO2.
  ROBO1/ROBO2 activates SRGAP3/SRGAP1/SRGAP2 and ABL1.
  ROBO1/ROBO2 inhibits AKT1/AKT2.
  ABL1 inhibits CTNNB1 by phosphorylation.
  CTNNB1 binds CDH2.
  SRGAP3/SRGAP1/SRGAP2 inhibits CDC42 and 108789229 [RHOA]/108790560 [RHOA].
  AKT1/AKT2 inhibits GSK3B by phosphorylation.
  GSK3B inhibits CTNNB1 by phosphorylation.
  ROBO3 activates ROBO1/ROBO2.
  108799203 [ITGB2]/108802456 [ITGB2] binds JAM3.
  ITGA5/ITGB3 binds JAM3.
  IGSF5 binds IGSF5.
  IGSF5 activates MAGI1.
  JAM3 binds VSIG8/CXADR.
  VSIG8/CXADR activates TJP1, MPDZ and MAGI1.
  MAGI1 activates RAP1A/RAP1B.
  VSIG8/CXADR binds VSIG8/CXADR.
  NRCAM binds NFASC.
  The complex of CNTNAP1 + CNTN1 binds NFASC.
  SLIT2 binds ROBO2.
  ROBO2 inhibits NCK1.
  ROBO2 activates SRGAP3/SRGAP1/SRGAP2.
  SRGAP3/SRGAP1/SRGAP2 inhibits the complex of MYH11 group (MYH11, MYH9, MYH10, 108789546 [MYH9s]) + MYL9/108784895 [MYL12]/108790528 [MYL6].
  NCK1 activates the complex of WASL + PAK4 group (PAK4, PAK6, PAK2, PAK5, 108796965 [PAK3]).
  The complex of WASL + PAK4 group activates ACTG1/108799803 [ACTB_G1].
  NPHS1 activates NCK1.
  ESAM binds ESAM.
  ESAM activates MAGI1.
  CLMP binds CLMP.
  CLMP activates TJP1.
  CNTN1 binds CNTN1.
  CNTN1 activates EPB41L3/EPB41L1/108800326 [EPB41L1_2_3] and FYN.
  EPB41L3/EPB41L1/108800326 [EPB41L1_2_3] binds SPTAN1/108798080 [SPTBN2].
  NFASC binds CNTN1.
  108800287 [L1CAM] binds CNTN1.
  NRCAM binds CNTN1.
  PTPRZ1 binds CNTN1.
  108799685 [CNTN2] binds 108799685 [CNTN2].
  108799685 [CNTN2] activates EPB41L3/EPB41L1/108800326 [EPB41L1_2_3], KCNA4 group (KCNA4, 108784613 [KCNA1], 108799386 [KCNA2], 108784612 [KCNA6]) and LYN.
  CNTNAP1 activates CNTN1.
  SLIT2 binds the complex of ROBO1 + ROBO4.
  The complex of ROBO1 + ROBO4 activates UNC5A group, CDC42, PXN and GIT1.
  UNC5A group inhibits KDR.
  GIT1 inhibits ARF6/108804992 [ARF6].
  ARF6/108804992 [ARF6] activates RAC1.
  PXN inhibits ARF6/108804992 [ARF6].
  CDC42 activates BAIAP2/108798327 [BAIAP2].
  BAIAP2/108798327 [BAIAP2] indirectly activates ACTG1/108799803 [ACTB_G1].
  PTPRD/PTPRF/108794331 [PTPRS] binds PTPRD/PTPRF/108794331 [PTPRS].
  PTPRD/PTPRF/108794331 [PTPRS] activates PPFIA2/PPFIA1/PPFIA3 and the complex of CASKIN2/CASKIN1 + CASK.
  PPFIA2/PPFIA1/PPFIA3 activates ERC1, RIMS1, GIT1 and GRIP2/GRIP1.
  LRFN5/108804995 [LRFN5] binds PTPRD/PTPRF/108794331 [PTPRS].
  LRRC4B binds PTPRD/PTPRF/108794331 [PTPRS].
  108788004 [LRRC4C] binds PTPRF.
  NCAM2/108797755 [NCAM] binds 108799685 [CNTN2].
  108800287 [L1CAM] binds 108799685 [CNTN2].
  NRCAM binds 108799685 [CNTN2].
  APP binds 108799685 [CNTN2].
  PTPRZ1 binds 108799685 [CNTN2].
  CNTNAP2/108794943 [CNTNAP2] activates 108799685 [CNTN2].
  NPHS1 binds NPHS1 and KIRREL3/KIRREL1/KIRREL2.
  KIRREL3/KIRREL1/KIRREL2 activates CD2AP, TJP1, NCK1/NCK2, the complex of PARD3 + PARD6G/PARD6B + PRKCI and CASK.
  NCK1/NCK2 indirectly activates WASL.
  WASL indirectly activates ARPC5L group (ARPC5L, ARPC5, ARPC4, ARPC3, ARPC1A, ARPC1B, ACTR2, ARPC2).
  ARPC5L group activates ACTG1/108799803 [ACTB_G1].
  TJP1 indirectly activates MAGI1/MAGI2.
  MAGI1/MAGI2 activates ACTG1/108799803 [ACTB_G1].
  CD2AP indirectly activates NPHS2.
  NPHS2 activates TRPC6 and ACTG1/108799803 [ACTB_G1].
  NPHS1 activates CD2AP, TJP1, NCK1/NCK2 and the complex of PARD3 + PARD6G/PARD6B + PRKCI.
  KIRREL3/KIRREL1/KIRREL2 binds NPHS1 and KIRREL3/KIRREL1/KIRREL2.
  NTRK3 binds 108794331 [PTPRS].
  108794331 [PTPRS] activates CTNNB1 by dephosphorylation.
  CTNNB1 binds 108787706 [CDH1]/108787724 [CDH1].
  SLITRK1 group (SLITRK1, SLITRK5, SLITRK6, SLITRK2) binds 108794331 [PTPRS].
  IL1RAPL2/IL1RAPL1 binds PTPRD.
  PTPRD activates MTSS1/MTSS2/108785080 [MTSS1].
  IL1RAP binds PTPRD.
  NLGN1 group (NLGN1, NLGN2, 108792771 [NLGN], 108803268 [NLGN]) binds PTPRD.
  MPZ binds MPZ.
  MPZ activates 108796502 [PMP2], PMP22 and MBP.
  RAC1/108789229 [RHOA]/108790560 [RHOA] indirectly activates PTK2, BCAR1, PXN and MYLK4/MYLK3/108785969 [MYLK].
  RAC1/108789229 [RHOA]/108790560 [RHOA] activates RDX/EZR/108793345 [MSN] and ACTN1/ACTN4.
  ACTN1/ACTN4 binds ACTG1/108799803 [ACTB_G1].
  RDX/EZR/108793345 [MSN] binds ACTG1/108799803 [ACTB_G1].
  PRKCB/PRKCG indirectly activates MAPK12 group (MAPK12, MAPK11, 108787378 [P38], 108788240 [P38]), MAPK10/108794648 [JNK] and MAPK1.
  SLITRK1/SLITRK3/SLITRK2 binds PTPRD.
  NECTIN3 group (NECTIN3, NECTIN2, NECTIN4, 108788123 [NECTIN1], 108789428 [NECTIN1]) binds NECTIN2/108788123 [NECTIN1]/108789428 [NECTIN1].
  NECTIN2/108788123 [NECTIN1]/108789428 [NECTIN1] activates AFDN.
  AFDN activates LMO7, SSX2IP/108794962 [SSX2IP], ACTN1/ACTN4, SORBS1, VCL and CDC42.
  SSX2IP/108794962 [SSX2IP] activates ACTG1/108799803 [ACTB_G1].
  LMO7 activates ACTG1/108799803 [ACTB_G1].
  ACTN1/ACTN4 activates ACTG1/108799803 [ACTB_G1].
  CDC42 indirectly activates IQGAP1.
  RAP1A/RAP1B indirectly activates IQGAP1.
  SORBS1 activates ACTG1/108799803 [ACTB_G1].
  VCL activates ACTG1/108799803 [ACTB_G1].
  GD1b/D-Galactosyl-N-acetyl-D-galactosaminyl-(N-acetylneuraminyl)-D-galactosyl-D-glucosylceramide/N-Acetylneuraminyl-D-galactosyl-N-acetyl-D-galactosaminyl-(N-acetylneuraminyl)-D-galactosyl-D-glucosylceramide binds MAG.
  MAG activates TUBA8 group and DYNLL2/DYNLL1.
  SLAMF6 binds SLAMF6.
  SLAMF6 activates SH2D1A, 108794721 [SH2D1B], PTPN6/PTPN11/108790634 [PTPN11], INPP5D and CSK.
  SH2D1A activates FYN/LCK.
  FYN/LCK activates PRKCQ and INPP5D by phosphorylation.
  INPP5D indirectly activates DOK2/108803598 [DOK1].
  DOK2/108803598 [DOK1] indirectly activates RASA1.
  108794721 [SH2D1B] activates FYN.
  FYN activates PLCG1/PLCG2/108789042 [PLCG1] by phosphorylation.
  PLCG1/PLCG2/108789042 [PLCG1] indirectly activates Calcium cation.
  PLCG1/PLCG2/108789042 [PLCG1] indirectly activates MAPK1.
  NECTIN3 group binds NECTIN3.
  NECTIN3 activates AFDN.
  NECTIN2 group (NECTIN2, NECTIN4, 108788123 [NECTIN1], 108789428 [NECTIN1]) binds NECTIN4.
  NECTIN4 activates AFDN.
  CADM4 group (CADM4, CADM2, CADM3, NECTIN2, 108800797 [CADM1], 108788123 [NECTIN1], 108789428 [NECTIN1]) binds CADM3.
  CADM3 activates CASK, PALS2 and EPB41L3/EPB41L1/108800326 [EPB41L1_2_3].
  PALS2 indirectly activates ACTG1/108799803 [ACTB_G1].
  CASK indirectly activates ACTG1/108799803 [ACTB_G1].
  EPB41L3/EPB41L1/108800326 [EPB41L1_2_3] indirectly activates ACTG1/108799803 [ACTB_G1].
  CADM2 group (CADM2, NECTIN3, CADM3, 108800797 [CADM1]) binds 108800797 [CADM1].
  108800797 [CADM1] activates CASK, PALS2 and EPB41L3/EPB41L1/108800326 [EPB41L1_2_3].
  108803737 [CD84] binds 108803737 [CD84].
  108803737 [CD84] activates SH2D1A, 108794721 [SH2D1B], PTPN6/PTPN11/108790634 [PTPN11], INPP5D and CSK.
  GRB2 indirectly activates PIK3R2 group (PIK3R2, PIK3R1, PIK3CA, PIK3CB, PIK3CD, 108802963 [PIK3R1_2_3]).
  PIK3R2 group indirectly activates AKT1/AKT2.
  AKT1/AKT2 inhibits FOXO1 by phosphorylation.
  GRB2 activates INPP5D.
  INPP5D indirectly inhibits MAP2K1, PIK3R2 group and TRAF6.
  VAV3/VAV1/VAV2 indirectly activates PLCG1/PLCG2/108789042 [PLCG1].
  CD28 activates PIK3R2 group and GRB2.
  PIK3R2 group indirectly activates PDPK1.
  PDPK1 indirectly activates AKT1/AKT2.

Genes:
  108785969: myosin-light-chain kinase [K00907; EC 2.7.11.18]
  MYLK4 (108787381): myosin light chain kinase family member 4 [K00907; EC 2.7.11.18]
  MYLK3 (108802964): myosin light chain kinase 3 [K00907; EC 2.7.11.18]
  PIK3CA (108785765): phosphatidylinositol 4,5-bisphosphate 3-kinase catalytic subunit alpha isoform [K00922; EC 2.7.1.153]
  PIK3CB (108796670): phosphatidylinositol 4,5-bisphosphate 3-kinase catalytic subunit beta isoform isoform X1 [K00922; EC 2.7.1.153]
  PIK3CD (108798423): phosphatidylinositol 4,5-bisphosphate 3-kinase catalytic subunit delta isoform [K00922; EC 2.7.1.153]
  PLCG1 (108786812): 1-phosphatidylinositol 4,5-bisphosphate phosphodiesterase gamma-1 [K01116; EC 3.1.4.11]
  108789042: phosphatidylinositol phospholipase C, gamma-1 [K01116; EC 3.1.4.11]
  CTNNB1 (108790738): catenin beta-1 isoform X1 [K02105]
  PIK3R2 (108789013): phosphatidylinositol 3-kinase regulatory subunit beta [K02649]
  PIK3R1 (108797628): phosphatidylinositol 3-kinase regulatory subunit alpha isoform X1 [K02649]
  108802963: phosphoinositide-3-kinase regulatory subunit alpha/beta/delta [K02649]
  GSK3B (108801162): glycogen synthase kinase-3 beta [K03083; EC 2.7.11.26]
  INPP5D (108796209): phosphatidylinositol 3,4,5-trisphosphate 5-phosphatase 1 [K03084; EC 3.1.3.86]
  TRAF6 (108787821): TNF receptor-associated factor 6 [K03175; EC 2.3.2.27]
  FGA (108788192): fibrinogen alpha chain [K03903]
  FGB (108788199): fibrinogen beta chain [K03904]
  FGG (108788205): fibrinogen gamma chain [K03905]
  PARD3 (108783698): partitioning defective protein 3 [K04237]
  RASA1 (108800427): ras GTPase-activating protein 1 isoform X1 [K04352]
  RAP1A (108789680): ras-related protein Rap-1A [K04353]
  FGFR1 (108791453): fibroblast growth factor receptor 1 isoform X1 [K04362; EC 2.7.10.1]
  GRB2 (108791159): growth factor receptor-bound protein 2 isoform X1 [K04364]
  MAP2K1 (108784101): dual specificity mitogen-activated protein kinase kinase 1 [K04368; EC 2.7.12.2]
  MAPK1 (108794889): mitogen-activated protein kinase 1 [K04371; EC 2.7.11.24]
  RAC1 (108794473): ras-related C3 botulinum toxin substrate 1 [K04392]
  CDC42 (108797397): cell division control protein 42 homolog isoform X1 [K04393]
  PAK2 (108790159): serine/threonine-protein kinase PAK 2 [K04410; EC 2.7.11.1]
  108794648: mitogen-activated protein kinase 8/9/10 (c-Jun N-terminal kinase) [K04440; EC 2.7.11.24]
  MAPK10 (108804455): mitogen-activated protein kinase 10 isoform X1 [K04440; EC 2.7.11.24]
  108787378: p38 MAP kinase [K04441; EC 2.7.11.24]
  108788240: p38 MAP kinase [K04441; EC 2.7.11.24]
  MAPK12 (108804838): mitogen-activated protein kinase 12 isoform X1 [K04441; EC 2.7.11.24]
  MAPK11 (108804839): mitogen-activated protein kinase 11 isoform X1 [K04441; EC 2.7.11.24]
  AKT1 (108787157): RAC-alpha serine/threonine-protein kinase [K04456; EC 2.7.11.1]
  AKT2 (108794095): RAC-beta serine/threonine-protein kinase [K04456; EC 2.7.11.1]
  108789229: transforming protein RhoA [K04513]
  108790560: rho-related GTP-binding protein RhoA-D isoform X1 [K04513]
  APP (108792096): amyloid beta A4 protein isoform X1 [K04520]
  IL1RAP (108804591): interleukin-1 receptor accessory protein [K04723]
  SCN8A (108794393): voltage-gated sodium channel type VIII alpha [K04840]
  108784613: potassium voltage-gated channel Shaker-related subfamily A member 1 [K04874]
  108799386: potassium voltage-gated channel Shaker-related subfamily A member 2 [K04875]
  KCNA4 (108796316): potassium voltage-gated channel Shaker-related subfamily A member 4 [K04877]
  108784612: potassium voltage-gated channel Shaker-related subfamily A member 6 [K04879]
  KCNQ2 (108790066): potassium voltage-gated channel KQT-like subfamily member 2 [K04927]
  KCNQ3 (108798242): potassium voltage-gated channel KQT-like subfamily member 3 [K04928]
  TRPC6 (108792715): transient receptor potential cation channel subfamily C member 6 [K04969]
  KDR (108803904): vascular endothelial growth factor receptor 2 [K05098; EC 2.7.10.1]
  NTRK3 (108786949): NT-3 growth factor receptor [K05101; EC 2.7.10.1]
  IL1RAPL2 (108788660): interleukin 1 receptor accessory protein-like [K05170]
  IL1RAPL1 (108792678): interleukin 1 receptor accessory protein-like [K05170]
  BAIAP2 (108795289): BAI1-associated protein 2 [K05627]
  108798327: BAI1-associated protein 2 [K05627]
  MAGI2 (108790204): atrophin-1 interacting protein 1 [K05629]
  MAGI1 (108785416): atrophin-1 interacting protein 3 (BAI1-associated protein 1) [K05631]
  108787706: cadherin-1-like [K05689]
  108787724: blastomere cadherin-like [K05689]
  ACTG1 (108796718): actin, cytoplasmic 2 [K05692]
  108799803: actin, cytoplasmic 1 [K05692]
  PTPRF (108789041): receptor-type tyrosine-protein phosphatase F [K05695; EC 3.1.3.48]
  PTPN6 (108784384): tyrosine-protein phosphatase non-receptor type 6 [K05697; EC 3.1.3.48]
  ACTN1 (108794113): alpha-actinin-1 isoform X1 [K05699]
  ACTN4 (108804987): alpha-actinin-4 isoform X1 [K05699]
  VCL (108797655): vinculin isoform X1 [K05700]
  TJP1 (108790274): tight junction protein ZO-1 [K05701]
  AFDN (108787997): afadin [K05702]
  FYN (108790091): tyrosine-protein kinase Fyn isoform X1 [K05703; EC 2.7.10.2]
  SRC (108787987): proto-oncogene tyrosine-protein kinase Src isoform X1 [K05704; EC 2.7.10.2]
  ITGB1 (108792462): integrin beta-1 [K05719]
  PTK2 (108792768): focal adhesion kinase 1 isoform X1 [K05725; EC 2.7.10.2]
  BCAR1 (108796559): breast cancer anti-estrogen resistance protein 1 [K05726]
  CSK (108789028): tyrosine-protein kinase CSK [K05728; EC 2.7.10.4]
  VAV3 (108792057): guanine nucleotide exchange factor VAV3 [K05730]
  VAV1 (108793527): proto-oncogene vav [K05730]
  VAV2 (108802048): guanine nucleotide exchange factor VAV2 [K05730]
  108796965: p21-activated kinase 3 [K05733; EC 2.7.11.1]
  PAK4 (108804973): serine/threonine-protein kinase PAK 4 isoform X1 [K05734; EC 2.7.11.1]
  PAK6 (108789294): serine/threonine-protein kinase PAK 6 [K05735; EC 2.7.11.1]
  PAK5 (108795532): serine/threonine-protein kinase PAK 7 isoform X1 [K05736; EC 2.7.11.1]
  GIT1 (108799087): G protein-coupled receptor kinase interactor 1 [K05737]
  ARPC5L (108800020): actin-related protein 2/3 complex subunit 5-like protein [K05754]
  ARPC5 (108803301): actin-related protein 2/3 complex subunit 5 isoform X1 [K05754]
  ARPC4 (108804404): actin-related protein 2/3 complex subunit 4 [K05755]
  ARPC3 (108788529): actin-related protein 2/3 complex subunit 3 [K05756]
  ARPC1A (108799905): actin-related protein 2/3 complex subunit 1A [K05757]
  ARPC1B (108799910): actin-related protein 2/3 complex subunit 1B [K05757]
  ARPC2 (108783893): actin-related protein 2/3 complex subunit 2 [K05758]
  PXN (108800100): paxillin [K05760]
  RDX (108786858): radixin [K05762]
  108793345: moesin isoform X1 [K05763]
  LYN (108789967): tyrosine-protein kinase Lyn [K05854; EC 2.7.10.2]
  LCK (108795316): lymphocyte cell-specific protein tyrosine kinase [K05856; EC 2.7.10.2]
  PLCG2 (108786572): 1-phosphatidylinositol 4,5-bisphosphate phosphodiesterase gamma-2 [K05859; EC 3.1.4.11]
  PRKCI (108784829): atypical protein kinase C iota type [K06069; EC 2.7.11.13]
  108788123: nectin-1-like [K06081]
  108789428: nectin-1-like [K06081]
  NECTIN2 (108790979): nectin-2 isoform X1 [K06081]
  LMO7 (108794302): LIM domain only protein 7 [K06084]
  SSX2IP (108791379): synovial sarcoma, X breakpoint 2 interacting protein [K06085]
  108794962: synovial sarcoma, X breakpoint 2 interacting protein [K06085]
  SORBS1 (108793509): sorbin and SH3 domain containing protein 1 [K06086]
  F11R (108794214): junctional adhesion molecule 1 [K06089]
  PARD6G (108786897): partitioning defective protein 6 [K06093]
  PARD6B (108795182): partitioning defective protein 6 [K06093]
  MPDZ (108787039): multiple PDZ domain protein [K06095]
  108786370: tight junction protein 2 [K06098]
  CASK (108786925): peripheral plasma membrane protein CASK isoform X1 [K06103; EC 2.7.11.1]
  SPTAN1 (108794467): spectrin alpha chain, non-erythrocytic 1 isoform X1 [K06114]
  SPTBN4 (108791957): spectrin beta chain, non-erythrocytic 4 [K06115]
  SPTBN1 (108793391): spectrin beta chain, non-erythrocytic 1 isoform X1 [K06115]
  PDPK1 (108794718): 3-phosphoinositide-dependent protein kinase 1 [K06276; EC 2.7.11.1]
  CD2 (108803642): T-cell surface antigen CD2 [K06449]
  108801695: integrin alpha-M-like [K06461]
  108799203: integrin beta-2-like [K06464]
  108802456: integrin beta-2-like [K06464]
  CD28 (108785030): CD28 antigen [K06470]
  ITGA4 (108789472): integrin alpha-4 [K06483]
  ITGA5 (108797346): integrin alpha-5 [K06484]
  NCAM2 (108787609): neural cell adhesion molecule 2 [K06491]
  108797755: neural cell adhesion molecule 1-A-like [K06491]
  ITGB3 (108797421): integrin beta-3 [K06493]
  108803737: CD84 antigen [K06511]
  SLAMF6 (108802675): signaling lymphocytic activation molecule family member 1 [K06536]
  108800287: L1 cell adhesion molecule [K06550]
  108801128: C-type lectin domain family 4 member L/M [K06563]
  NECTIN3 (108787352): poliovirus receptor-related protein 3 [K06592]
  NECTIN4 (108794231): poliovirus receptor-related 4 [K06593]
  ABL1 (108788711): tyrosine-protein kinase ABL1 isoform X1 [K06619; EC 2.7.10.2]
  NRP1 (108792461): neuropilin 1 [K06724]
  JAM2 (108792093): junctional adhesion molecule 2 [K06735]
  CDH2 (108785576): cadherin 2, type 1, N-cadherin [K06736]
  ROBO1 (108804431): roundabout, axon guidance receptor 1 [K06753]
  ROBO2 (108794045): roundabout homolog 2 isoform X1 [K06754]
  ROBO3 (108794013): roundabout, axon guidance receptor 3 [K06755]
  NRCAM (108783856): neuronal cell adhesion molecule [K06756]
  NFASC (108799755): neurofascin [K06757]
  CNTN1 (108783846): contactin 1 [K06759]
  108799685: contactin 2 [K06760]
  DCC (108792239): deleted in colorectal carcinoma [K06765]
  MPZ (108795019): myelin protein zero [K06770]
  MAG (108791648): myelin associated glycoprotein [K06771]
  PTPRD (108787861): receptor-type tyrosine-protein phosphatase delta [K06777; EC 3.1.3.48]
  108794331: receptor-type tyrosine-protein phosphatase S [K06778; EC 3.1.3.48]
  CADM3 (108786305): cell adhesion molecule 3 [K06780]
  108800797: cell adhesion molecule 1-like [K06781]
  CADM2 (108797610): cell adhesion molecule 2 [K06782]
  CADM4 (108785546): cell adhesion molecule 4 [K06783]
  ROBO4 (108794012): roundabout, axon guidance receptor 4 [K06784]
  JAM3 (108802333): junctional adhesion molecule 3 [K06785]
  IGSF5 (108783965): junctional adhesion molecule 4 [K06786]
  ESAM (108802559): endothelial cell adhesion molecule [K06787]
  VSIG8 (108797271): coxsackievirus and adenovirus receptor [K06788]
  CXADR (108802993): coxsackievirus and adenovirus receptor [K06788]
  CLMP (108790586): adipocyte-specific adhesion molecule [K06789]
  NRP2 (108790352): neuropilin 2 [K06819]
  PLXNA1 (108784974): plexin A [K06820]
  PLXNA3 (108789223): plexin A [K06820]
  PLXNA2 (108790958): plexin A [K06820]
  PLXNA4 (108794917): plexin A [K06820]
  SLIT1 (108794657): slit homolog 1 protein isoform X1 [K06838]
  SLIT2 (108791311): slit homolog 2 protein isoform X1 [K06839]
  108785343: netrin-1-like [K06843]
  NTN1 (108796780): netrin-1 isoform X1 [K06843]
  NTN3 (108798312): netrin-3 [K06843]
  FOXO1 (108787037): forkhead box protein O1 [K07201]
  108790634: tyrosine-protein phosphatase non-receptor type 11-like [K07293; EC 3.1.3.48]
  PTPN11 (108798021): tyrosine-protein phosphatase non-receptor type 11 [K07293; EC 3.1.3.48]
  NCK1 (108799848): NCK adaptor protein 1 [K07365]
  108785785: tubulin alpha-1A chain-like [K07374]
  108787374: tubulin alpha-1 chain-like [K07374]
  108791406: tubulin alpha-1A chain [K07374]
  TUBA8 (108791579): tubulin alpha-8 chain [K07374]
  108794967: tubulin alpha-8 chain-like [K07374]
  108794992: tubulin alpha-3 chain [K07374]
  108798525: tubulin alpha-1A chain-like [K07374]
  108798526: tubulin alpha chain [K07374]
  108799640: tubulin alpha-1A chain-like [K07374]
  108799641: tubulin alpha-1A chain-like [K07374]
  108799643: tubulin alpha chain isoform X1 [K07374]
  TUBB6 (108787331): tubulin beta-6 chain isoform X1 [K07375]
  108789369: tubulin beta-4B chain-like [K07375]
  108789370: tubulin beta-4B chain isoform X1 [K07375]
  TUBB (108790400): tubulin beta chain [K07375]
  108793408: tubulin beta-2B chain isoform X1 [K07375]
  TUBB4A (108794619): tubulin beta-4A chain isoform X1 [K07375]
  TUBB3 (108795276): tubulin beta-3 chain isoform X1 [K07375]
  108798203: tubulin beta-4B chain-like isoform X1 [K07375]
  TUBB1 (108802729): tubulin beta-1 chain isoform X1 [K07375]
  NLGN1 (108792540): neuroligin-1 isoform X1 [K07378]
  108792771: neuroligin-4, X-linked isoform X1 [K07378]
  NLGN2 (108801211): neuroligin-2 isoform X1 [K07378]
  108803268: neuroligin-3-like [K07378]
  CNTNAP1 (108796329): contactin-associated protein 1 [K07379]
  CNTNAP2 (108794359): contactin-associated protein-like 2 [K07380]
  108794943: contactin-associated protein-like 2 [K07380]
  UNC5A (108783762): netrin receptor unc-5 [K07521]
  UNC5B (108784301): netrin receptor unc-5 [K07521]
  UNC5C (108785435): netrin receptor unc-5 [K07521]
  UNC5D (108793591): netrin receptor unc-5 [K07521]
  108788004: netrin-G1 ligand [K07523]
  SRGAP3 (108786034): SLIT-ROBO Rho GTPase activating protein [K07526]
  SRGAP1 (108792591): SLIT-ROBO Rho GTPase activating protein [K07526]
  SRGAP2 (108804910): SLIT-ROBO Rho GTPase activating protein [K07526]
  RAP1B (108804561): ras-related protein Rap-1b [K07836]
  ARF6 (108795075): ADP-ribosylation factor 6 [K07941]
  108804992: ADP-ribosylation factor 6-like [K07941]
  108794721: SH2 domain-containing protein 1B [K07989]
  SH2D1A (108788766): SH2 domain-containing protein 1A [K07990]
  EZR (108793476): ezrin isoform X1 [K08007]
  RAPGEF2 (108791705): rap guanine nucleotide exchange factor 2 isoform X1 [K08018]
  PTPRZ1 (108788032): receptor-type tyrosine-protein phosphatase zeta [K08114; EC 3.1.3.48]
  ANK2 (108798234): ankyrin-2 [K09255]
  ANK3 (108804789): ankyrin-3 [K09259]
  108789546: myosin-10-like isoform X1 [K10352]
  MYH11 (108793304): myosin-11 isoform X1 [K10352]
  MYH9 (108793694): myosin-9 [K10352]
  MYH10 (108795684): myosin-10 [K10352]
  DYNLL2 (108787359): dynein light chain 2, cytoplasmic [K10418]
  DYNLL1 (108787760): dynein light chain 1, cytoplasmic [K10418]
  MAP2 (108794427): microtubule-associated protein 2 isoform X1 [K10430]
  108790528: myosin light polypeptide 6-like isoform X1 [K12751]
  MYL9 (108787984): myosin regulatory light polypeptide 9 [K12755]
  108784895: myosin regulatory light chain RLC-A [K12757]
  CD2AP (108801300): CD2-associated protein isoform X1 [K13738]
  108803598: docking protein 1-like [K14752]
  RIMS1 (108794981): regulating synaptic membrane exocytosis protein 1 [K15291]
  ERC1 (108804642): ELKS/RAB6-interacting/CAST family member 1 [K16072]
  LRFN5 (108799802): leucine-rich repeat and fibronectin type-III domain-containing protein 5 [K16358]
  108804995: leucine-rich repeat and fibronectin type III domain-containing protein 1-like protein [K16358]
  LRRC4B (108802463): netrin-G3 ligand [K16360]
  GLDN (108799588): gliomedin [K16364]
  IQGAP1 (108795256): ras GTPase-activating-like protein IQGAP1 [K16848]
  ACTR2 (108786547): actin-related protein 2 isoform X1 [K17260]
  MBP (108786280): myelin basic protein isoform X1 [K17269]
  PRKCQ (108794777): protein kinase C theta type isoform X1 [K18052; EC 2.7.11.13]
  NPHS2 (108791468): podocin [K18268]
  PMP22 (108784753): peripheral myelin protein 22 [K19289]
  PRKCB (108791355): protein kinase C beta type isoform X1 [K19662; EC 2.7.11.13]
  PRKCG (108797498): protein kinase C gamma type isoform X1 [K19663; EC 2.7.11.13]
  NCK2 (108785115): NCK adaptor protein 2 [K19862]
  108785080: metastasis suppressor protein 1 [K20128]
  MTSS1 (108791685): metastasis suppressor protein 1 [K20128]
  MTSS2 (108802277): metastasis suppressor protein 1 [K20128]
  DOK2 (108795039): docking protein 2 [K20234]
  GRIP2 (108795917): glutamate receptor-interacting protein [K20251]
  GRIP1 (108804562): glutamate receptor-interacting protein [K20251]
  CASKIN2 (108791157): CASK-interacting protein [K21952]
  CASKIN1 (108791420): CASK-interacting protein [K21952]
  WASL (108788034): neural Wiskott-Aldrich syndrome protein isoform X1 [K23612]
  108798080: LOW QUALITY PROTEIN: spectrin beta chain, non-erythrocytic 1-like [K23932]
  EPB41L3 (108784735): band 4.1-like protein 3 isoform X1 [K23961]
  EPB41L1 (108787981): band 4.1-like protein 1 isoform X1 [K23961]
  108800326: band 4.1-like protein 2 isoform X1 [K23961]
  NPHS1 (108798923): nephrin [K24496]
  108796502: myelin P2 protein [K24977]
  SLITRK1 (108799399): SLIT and NTRK-like protein 1 [K25832]
  SLITRK2 (108799493): SLIT and NTRK-like protein 2 [K25833]
  SLITRK3 (108798738): SLIT and NTRK-like protein 3 [K25834]
  SLITRK5 (108796138): SLIT and NTRK-like protein 5 [K25836]
  SLITRK6 (108796467): SLIT and NTRK-like protein 6 [K25837]
  KIRREL3 (108790841): Kirrel/Neph family protein [K25874]
  KIRREL1 (108794914): Kirrel/Neph family protein [K25874]
  KIRREL2 (108800000): Kirrel/Neph family protein [K25874]
  PPFIA2 (108784191): liprin-alpha [K26226]
  PPFIA1 (108785458): liprin-alpha [K26226]
  PPFIA3 (108793415): liprin-alpha [K26226]
  PALS2 (108802545): MAGUK p55 subfamily member 6 isoform X1 [K28619]

The pathway described above: IgSF CAM signaling - Nanorana parkeri (Xizang Plateau frog)
KEGG pathway npr04517
